UDP-alpha-D-glucuronate biosynthesis in Paenibacillus agilis

Class: Nucleotide-sugar biosynthesis. Proteins placed by automatic annotation (unreviewed entries).

Sub-pathway: UDP-alpha-D-glucuronate from UDP-alpha-D-glucose
Step 1 of 1: UDP-glucose 6-dehydrogenase (EC 1.1.1.22). Genes: FPZ44_01240 (A0A559IVY2)
  UDP-alpha-D-glucose + 2 NAD(+) + H2O = UDP-alpha-D-glucuronate + 2 NADH + 3 H(+) [RHEA:23596]
